Isomerases: racemases and epimerases (EC 5.1) in the metabolic network rhea_PSEPK of Pseudomonas putida (strain ATCC 47054 / DSM 6125 / CFBP 8728 / NCIMB 11950 / KT2440)

- glutamate racemase: D-glutamate <=> L-glutamate [generic compartment 1]. Genes: PP_0736. EC 5.1.1.3
- amino-acid racemase: D-arginine <=> L-arginine [generic compartment 1]. Genes: PP_3722. EC 5.1.1.10
- amino-acid racemase: D-glutamine <=> L-glutamine [generic compartment 1]. Genes: PP_3722. EC 5.1.1.10
- amino-acid racemase: an L-alpha-amino acid <=> a D-alpha-amino acid [generic compartment 1]. Genes: PP_3722. EC 5.1.1.10
- mannuronan 5-epimerase: [alginate](n) <=> [(1->4)-beta-D-mannuronosyl](n) [generic compartment 1]. Genes: PP_1283. EC 5.1.3.37
- 3-hydroxybutyryl-CoA epimerase: (3S)-3-hydroxybutanoyl-CoA <=> (3R)-3-hydroxybutanoyl-CoA [generic compartment 1]. Genes: PP_2136. EC 5.1.2.3
- 4-hydroxyproline epimerase: trans-4-hydroxy-L-proline <=> cis-4-hydroxy-D-proline [generic compartment 1]. Genes: PP_1258. EC 5.1.1.8
- amino-acid racemase: L-lysine <=> D-lysine [generic compartment 1]. Genes: PP_3722. EC 5.1.1.10
- alanine racemase: D-alanine <=> L-alanine [generic compartment 1]. Genes: PP_5269. EC 5.1.1.1
- diaminopimelate epimerase: meso-2,6-diaminopimelate <=> (2S,6S)-2,6-diaminopimelate [generic compartment 1]. Genes: PP_5228. EC 5.1.1.7
